Pathway: Pentose and glucuronate interconversions - Bordetella pertussis 137
KEGG pathway bpeu00040
Organism: Bordetella pertussis 137 (Prokaryotes > Bacteria > Betaproteobacteria > Bordetella)
Projected from a reference pathway through KEGG orthologs, so not all of it need apply to this organism.
Class: Metabolism > Carbohydrate metabolism

## Reactions
UDP-glucose <=> UDP-glucuronate. UDP-glucose + H2O + 2 NAD+ <=> UDP-glucuronate + 2 NADH + 2 H+ (R00286, EC 1.1.1.22). Catalysed by UDPglucose 6-dehydrogenase: rkpK (Q425_1650).
D-Glucose 1-phosphate => UDP-glucose. UTP + D-Glucose 1-phosphate <=> Diphosphate + UDP-glucose (R00289, EC 2.7.7.9). Catalysed by UTP--glucose-1-phosphate uridylyltransferase: Q425_6780.
2,5-Dioxopentanoate => 2-Oxoglutarate. 2,5-Dioxopentanoate + NAD+ + H2O <=> 2-Oxoglutarate + NADH + H+ (R11768, EC 1.2.1.-). Catalysed by alpha-ketoglutaric semialdehyde dehydrogenase: Q425_34760, Q425_37040.
D-Ribulose 5-phosphate <=> D-Xylulose 5-phosphate (R01529, EC 5.1.3.1). Catalysed by ribulose-phosphate 3-epimerase: rpe (Q425_32440).
D-Ribulose 1-phosphate <=> Glycerone phosphate + Glycolaldehyde (R12696, EC 4.1.2.17). Catalysed by L-fuculose-phosphate aldolase: Q425_11710.

## Compounds on the reference map, across all species
Pyruvate; 2-Oxoglutarate; UDP-glucose; D-Glucose 1-phosphate; Glycerone phosphate; Glycerol; UDP-glucuronate; D-Xylose; D-Glucuronate; D-Ribulose 5-phosphate; 2-Dehydro-3-deoxy-D-gluconate; D-Arabinose; D-Xylulose 5-phosphate; L-Arabinose; Glycolaldehyde; D-Ribulose; D-Xylulose; L-Xylulose; D-Galacturonate; Xylitol; 2,5-Dioxopentanoate; Pectate; Ribitol; D-Lyxose; D-Xylonate; L-Ribulose; D-Mannonate; L-Arabitol; D-Tagaturonate; 3-Dehydro-L-gulonate; Pectin; CDP-ribitol; L-Gulonate; D-Altronate; D-Fructuronate; D-Ribitol 5-phosphate; L-Ribulose 5-phosphate; L-Lyxose; D-Arabitol; D-Xylonolactone; Digalacturonate; L-Glyceraldehyde; D-Xylono-1,4-lactone; beta-D-Glucuronoside; L-Xylulose 5-phosphate; 2-Dehydro-3-deoxy-D-xylonate; 5-Dehydro-4-deoxy-D-glucuronate; (4S)-4,6-Dihydroxy-2,5-dioxohexanoate; (4R,5S)-4,5,6-Trihydroxy-2,3-dioxohexanoate; D-Glucuronate 1-phosphate; L-Xylonate; L-Lyxonate; 4-(4-Deoxy-alpha-D-gluc-4-enuronosyl)-D-galacturonate; L-Xylulose 1-phosphate; 3-Dehydro-L-gulonate 6-phosphate; L-Galactonate; 2-Dehydro-3-deoxy-L-galactonate; D-Ribulose 1-phosphate; 4-Deoxy-L-threo-hex-4-enopyranuronate

## Related pathways
Glycolysis / Gluconeogenesis; Citrate cycle (TCA cycle); Pentose phosphate pathway; Galactose metabolism; Ascorbate and aldarate metabolism; Starch and sucrose metabolism; Amino sugar and nucleotide sugar metabolism; Glycerolipid metabolism; Inositol phosphate metabolism; Riboflavin metabolism
